# Protein translocation > peroxisome > importomer translocation system > cargo-receptor docking complex > Pex13 component

Organism: Ostreococcus lucimarinus
Source: MapMan bin assignment (Mercator4 X4, Ensembl Plants 39)

Genes assigned to this bin (1):
- OSTLU_26106 (predicted protein)

Identifier: 23.4.1.2.1
Parent bin: Protein translocation > peroxisome > importomer translocation system > cargo-receptor docking complex
